Organism: Spirodela polyrhiza
Source: MapMan bin assignment (MapMan store resource 545)

Genes assigned to this bin (4):
spipo11g0013800, spipo13g0034300, spipo13g0037500, spipo21g0038100

MapMan bin: Protein biosynthesis > organelle machinery > translation elongation > elongation factor (EF-Tu)
Identifier: 17.6.4.1
Parent bin: Protein biosynthesis > organelle machinery > translation elongation
